Prephenate biosynthesis in Novilysobacter ciconiae

Class: Metabolic intermediate biosynthesis. Proteins placed by automatic annotation (unreviewed entries).

Sub-pathway: prephenate from chorismate
Step 1 of 1: chorismate mutase (EC 5.4.99.5); prephenate dehydratase (EC 4.2.1.51). Genes: pheA (INQ41_08120, A0A7S6UE80)
  chorismate = prephenate [RHEA:13897]
  prephenate + H(+) = 3-phenylpyruvate + CO2 + H2O [RHEA:21648]
